Organism: Monilinia laxa. Proteins placed by automatic annotation (unreviewed entries).

Sub-pathway: (S)-dihydroorotate from bicarbonate
Step 2 of 3: aspartate carbamoyltransferase (EC 2.1.3.2); carbamoyl-phosphate synthase (glutamine-hydrolyzing) (EC 6.3.5.5); carbamoyl-phosphate synthase (ammonia) (EC 6.3.4.16); glutaminase (EC 3.5.1.2). Genes: EYC80_001891 (A0A5N6K6C1)
  carbamoyl phosphate + L-aspartate = N-carbamoyl-L-aspartate + phosphate + H(+) [RHEA:20013]
  hydrogencarbonate + L-glutamine + 2 ATP + H2O = carbamoyl phosphate + L-glutamate + 2 ADP + phosphate + 2 H(+) [RHEA:18633]
  hydrogencarbonate + NH4(+) + 2 ATP = carbamoyl phosphate + 2 ADP + phosphate + 2 H(+) [RHEA:18029]
  L-glutamine + H2O = L-glutamate + NH4(+) [RHEA:15889]

Sub-pathway: UMP from orotate
Step 1 of 2: orotate phosphoribosyltransferase (EC 2.4.2.10). Genes: EYC80_004848 (A0A5N6KII7)
  orotidine 5'-phosphate + diphosphate = orotate + 5-phospho-alpha-D-ribose 1-diphosphate [RHEA:10380]

Not placed at a step:
Member: dihydroorotate oxidase (fumarate) (EC 1.3.98.1). Genes: EYC80_006645 (A0A5N6JSK6)
  (S)-dihydroorotate + fumarate = orotate + succinate [RHEA:30059]
Other members. Genes: EYC80_000099 (A0A5N6K9L4), EYC80_002878 (A0A5N6KC59)

Pathway: UMP biosynthesis via de novo pathway (pyrimidine metabolism) in Monilinia laxa.
